AGORA2 Treponema socranskii subsp paredis ATCC 35535: Pyrimidine synthesis
Organism: Treponema socranskii subsp paredis ATCC 35535
12 reactions and 20 genes.

1. Carbamoyl-Phosphate Synthase (Glutamine-Hydrolysing), EC 6.3.5.5
   2 ATP + L-glutamine + Water + Bicarbonate -> 2 ADP + Carbamoyl phosphate + L-glutamate + 2 proton + hydrogenphosphate  (cytosol)
   Genes: HMPREF1221_RS12440 and HMPREF1221_RS12435

2. aspartate carbamoyltransferase, EC 2.1.3.2
   L-aspartate + Carbamoyl phosphate -> N-Carbamoyl-L-aspartate + proton + hydrogenphosphate  (cytosol)
   Genes: HMPREF1221_RS03650 or HMPREF1221_RS03645

3. Dihydroorotase, EC 3.5.2.3
   (S)-dihydroorotate + Water <-> N-Carbamoyl-L-aspartate + proton  (cytosol)
   Genes: HMPREF1221_RS03640

4. CTP Synthase (Glutamine), EC 6.3.4.2
   ATP + L-glutamine + Water + UTP -> ADP + CTP + L-glutamate + 2 proton + hydrogenphosphate  (cytosol)
   Genes: HMPREF1221_RS02925 or HMPREF1221_RS12320

5. dihydoorotic acid dehydrogenase (quinone8), EC 1.3.5.2
   (S)-dihydroorotate + Ubiquinone-8 -> Orotate + Ubiquinol-8  (cytosol)
   Genes: HMPREF1221_RS12935 and unknown gene

6. Orotidine-5-phosphate pyrophosphate phosphoribosyltransferase, EC 2.4.2.10
   Orotate + 5-Phospho-alpha-D-ribose 1-diphosphate -> Orotidine 5-phosphate + Diphosphate  (cytosol)
   Genes: HMPREF1221_RS07740

7. Orotidine-5-Phosphate Decarboxylase, EC 4.1.1.23
   proton + Orotidine 5-phosphate -> Carbon dioxide + UMP  (cytosol)
   Genes: HMPREF1221_RS08800

8. dihydroorotic acid (menaquinone-8), EC 1.3.5.2
   (S)-dihydroorotate + Menaquinone 8 -> Menaquinol 8 + Orotate  (cytosol)
   Genes: HMPREF1221_RS12935 and unknown gene

9. Uridine Kinase (ATP:Uridine), EC 2.7.1.213, 2.7.1.48
   ATP + Uridine -> ADP + proton + UMP  (cytosol)
   Genes: HMPREF1221_RS03095

10. uridine kinase (GTP:Uridine), EC 2.7.1.48
   GTP + Uridine -> GDP + proton + UMP  (cytosol)
   Genes: HMPREF1221_RS03095

11. uridine kinase (ITP:Uridine), EC 2.7.1.48
   ITP(3-) + Uridine -> proton + IDP(3-) + UMP  (cytosol)
   Genes: HMPREF1221_RS03095

12. yUMP synthetase, EC 4.2.1.70
   alpha-D-Ribose 5-phosphate + uracil <-> Water + Pseudouridine 5-phosphate  (cytosol)
   Genes: (HMPREF1221_RS03960 and HMPREF1221_RS12645) or (HMPREF1221_RS10365 and unknown gene and HMPREF1221_RS02905 and HMPREF1221_RS12975 and (HMPREF1221_RS04705 or HMPREF1221_RS01845 or HMPREF1221_RS00015) and HMPREF1221_RS01465)